Chloroalkane and chloroalkene degradation - Proteus columbae
KEGG pathway pcol00625
Organism: Proteus columbae (Prokaryotes > Bacteria > Enterobacteria > Proteus)
Genes are placed on KEGG's reference pathway by orthology. The organism may not use every step.
Only part of this genome's gene assignments is listed here.
Class: Metabolism > Xenobiotics biodegradation and metabolism

## Reactions
Chloroacetaldehyde => Chloroacetic acid. Chloroacetaldehyde + NAD+ + H2O <=> Chloroacetic acid + NADH + H+ (R05286, EC 1.2.1.3). Catalysed by aldehyde dehydrogenase (NAD+): F1325_13925.
trans-3-Chloro-2-propene-1-ol => trans-3-Chloroallyl aldehyde. trans-3-Chloro-2-propene-1-ol + NAD+ <=> trans-3-Chloroallyl aldehyde + NADH + H+ (R05233, EC 1.1.1.1). Catalysed by S-(hydroxymethyl)glutathione dehydrogenase / alcohol dehydrogenase: F1325_05045; acetaldehyde dehydrogenase / alcohol dehydrogenase: adhE (F1325_10565); alcohol dehydrogenase: yiaY (F1325_05740).
trans-3-Chloroallyl aldehyde => trans-3-Chloroacrylic acid. trans-3-Chloroallyl aldehyde + H2O <=> trans-3-Chloroacrylic acid + 2 H+ (R05237, EC 1.2.1.3). Catalysed by aldehyde dehydrogenase (NAD+): F1325_13925.
cis-3-Chloro-2-propene-1-ol => cis-3-Chloroallyl aldehyde. cis-3-Chloro-2-propene-1-ol + NAD+ <=> cis-3-Chloroallyl aldehyde + NADH + H+ (R05234, EC 1.1.1.1). Catalysed by S-(hydroxymethyl)glutathione dehydrogenase / alcohol dehydrogenase: F1325_05045; acetaldehyde dehydrogenase / alcohol dehydrogenase: adhE; alcohol dehydrogenase: yiaY.
cis-3-Chloroallyl aldehyde => cis-3-Chloroacrylic acid. cis-3-Chloroallyl aldehyde + H2O <=> cis-3-Chloroacrylic acid + 2 H+ (R05238, EC 1.2.1.3). Catalysed by aldehyde dehydrogenase (NAD+): F1325_13925.
